MapMan bin: Photosynthesis > photophosphorylation > photosystem II > assembly > assembly factor (TerC)
Species: Trifolium pratense
Database: MapMan bin assignment (PLAZA 5.0)
Identifier: 1.1.1.3.17
Parent bin: Photosynthesis > photophosphorylation > photosystem II > assembly

Genes assigned to this bin (1):
- TPR.G35663
